L-methionine biosynthesis via de novo pathway in Glutamicibacter mishrai

Class: Amino-acid biosynthesis. Proteins placed by automatic annotation (unreviewed entries).

Sub-pathway: L-homoserine from L-aspartate
Step 1 of 3: aspartate kinase (EC 2.7.2.4). Genes: D3791_09875 (A0A6H0SIU4)
  L-aspartate + ATP = 4-phospho-L-aspartate + ADP [RHEA:23776]
Step 2 of 3: aspartate-semialdehyde dehydrogenase (EC 1.2.1.11). Genes: asd (D3791_03250, A0A6H0SFC8)
  L-aspartate 4-semialdehyde + phosphate + NADP(+) = 4-phospho-L-aspartate + NADPH + H(+) [RHEA:24284]
Step 3 of 3: homoserine dehydrogenase (EC 1.1.1.3). Genes: D3791_14335 (A0A6H0SP21)
  L-homoserine + NAD(+) = L-aspartate 4-semialdehyde + NADH + H(+) [RHEA:15757]
  L-homoserine + NADP(+) = L-aspartate 4-semialdehyde + NADPH + H(+) [RHEA:15761]

Sub-pathway: O-acetyl-L-homoserine from L-homoserine
Step 1 of 1: homoserine O-acetyltransferase (EC 2.3.1.31). Genes: metXA (D3791_12665, A0A6H0SNH1)
  L-homoserine + acetyl-CoA = O-acetyl-L-homoserine + CoA [RHEA:13701]
